Organism: Chenopodium quinoa
Source: MapMan bin assignment (PLAZA 5.0)

Genes assigned to this bin (19):
AUR62012762, AUR62005961, LOC110730982, AUR62009729, LOC110683329, LOC110684651, AUR62041559, AUR62001535, AUR62021503, AUR62003415, AUR62021895, LOC110686191, AUR62034179, AUR62028607, AUR62010992, AUR62037034, AUR62028105, LOC110736439, LOC110716142

MapMan bin: RNA biosynthesis > transcriptional regulation > transcription factor (OFP)
Identifier: 15.5.35
Parent bin: RNA biosynthesis > transcriptional regulation
